Organism: Eucalyptus grandis
Source: MapMan bin assignment (MapMan 3, Phytozome 201)

Chloroplast (58):
- EUGRSUZ_A01255
- EUGRSUZ_A01256
- EUGRSUZ_A01257
- EUGRSUZ_B02956
- EUGRSUZ_C01838
- EUGRSUZ_C02020
- EUGRSUZ_C03015
- EUGRSUZ_E00717
- EUGRSUZ_E00946
- EUGRSUZ_E01044
- EUGRSUZ_E01058
- EUGRSUZ_E01404
- EUGRSUZ_E03558
- EUGRSUZ_F03422
- EUGRSUZ_H00775
- EUGRSUZ_H01184
- EUGRSUZ_H03985
- EUGRSUZ_I00426
- EUGRSUZ_J01354
- EUGRSUZ_K01908
- EUGRSUZ_K02524
- EUGRSUZ_L01079
- EUGRSUZ_L01201
- EUGRSUZ_L01873
- EUGRSUZ_L01887
- EUGRSUZ_L02565
- EUGRSUZ_L03087
- LOC104414452 (50S ribosomal protein L28, chloroplastic)
- LOC104415296 (50S ribosomal protein L3-2, mitochondrial)
- LOC104415335 (30S ribosomal protein S9, chloroplastic)
- LOC104416724 (60S ribosomal protein L2, mitochondrial)
- LOC104417657 (50S ribosomal protein L19, chloroplastic)
- LOC104418272 (50S ribosomal protein L29, chloroplastic)
- LOC104422104 (30S ribosomal protein 3, chloroplastic)
- LOC104422406 (50S ribosomal protein L4, chloroplastic)
- LOC104422844 (50S ribosomal protein L11)
- LOC104424438 (30S ribosomal protein S9, mitochondrial)
- LOC104425006 (50S ribosomal protein L1)
- LOC104426385 (30S ribosomal protein S31, chloroplastic)
- LOC104426647 (50S ribosomal protein L24)
- LOC104432575 (50S ribosomal protein L18, chloroplastic)
- LOC104433410 (50S ribosomal protein L17, chloroplastic)
- LOC104441002 (30S ribosomal protein S5, chloroplastic)
- LOC104441925 (50S ribosomal protein L7/L12)
- LOC104441959 (50S ribosomal protein L19, chloroplastic)
- LOC104442375 (50S ribosomal protein HLP, mitochondrial)
- LOC104445821 (50S ribosomal protein L7/L12)
- LOC104448484 (30S ribosomal protein S20, chloroplastic)
- LOC104448605 (50S ribosomal protein L13, chloroplastic)
- LOC104449521 (50S ribosomal protein L21, chloroplastic)
- LOC104449886 (30S ribosomal protein S17, chloroplastic)
- LOC104450199 (50S ribosomal protein L24, chloroplastic)
- LOC104450426 (30S ribosomal protein S10, chloroplastic)
- LOC104450469 (30S ribosomal protein S13, chloroplastic)
- LOC104454616 (50S ribosomal protein L1, chloroplastic)
- LOC104456274 (39S ribosomal protein L22, mitochondrial)
- rps7 (ribosomal protein S7)
- XM_030645751.1

Mitochondrion (11):
EUGRSUZ_D01117, EUGRSUZ_H02717, EUGRSUZ_H02719, EUGRSUZ_J02744, LOC104418414, LOC104422677, LOC104434127, LOC104442344, XM_030648791.1, YP_009243660.1, YP_009243673.1

Unknown organellar (48):
EUGRSUZ_B01010, EUGRSUZ_B01013, EUGRSUZ_B02192, EUGRSUZ_B02540, EUGRSUZ_C01530, EUGRSUZ_D02558, EUGRSUZ_F00280, EUGRSUZ_F00508, EUGRSUZ_F00510, EUGRSUZ_F00513, EUGRSUZ_F00518, EUGRSUZ_F00521, EUGRSUZ_F00523, EUGRSUZ_F00526, EUGRSUZ_H04941, EUGRSUZ_K01592, EUGRSUZ_L01073, EUGRSUZ_L01336, EUGRSUZ_L01548, LOC104414025, LOC104415264, LOC104418602, LOC104421756, LOC104423937, LOC104429448,
LOC104429704, LOC104433693, LOC104433901, LOC104436277, LOC104436924, LOC104438105, LOC104440710, LOC104441705, LOC104442377, LOC104447926, LOC104447929, LOC104447931, LOC104449578, LOC104449981, LOC104450612, LOC104452645, LOC104456842, LOC104457008, LOC104457213, XM_030639239.1, XM_030639821.1, XM_030643292.1, XM_030652483.1

MapMan bin: protein > synthesis > ribosomal protein > prokaryotic
Identifier: 29.2.1.1
Parent bin: protein > synthesis > ribosomal protein
Child terms with annotated genes: protein > synthesis > ribosomal protein > prokaryotic > chloroplast (58); protein > synthesis > ribosomal protein > prokaryotic > mitochondrion (11); protein > synthesis > ribosomal protein > prokaryotic > unknown organellar (48)
